A KEGG organism pathway
Organism: Brucella ceti TE28753-12 (Prokaryotes > Bacteria > Alphaproteobacteria > Brucella)
Derived from the reference map by orthology, which does not show that the pathway is active here.
Only part of this genome's gene assignments is listed here.

## Reaction sequence 1 (genes listed for only part of it)
1) 5-Phospho-alpha-D-ribose 1-diphosphate <=> 1-(5-Phospho-D-ribosyl)-ATP. 1-(5-Phospho-D-ribosyl)-ATP + Diphosphate <=> ATP + 5-Phospho-alpha-D-ribose 1-diphosphate (R01071, EC 2.4.2.17). Catalysed by ATP phosphoribosyltransferase regulatory subunit: V568_201186.
2) 1-(5-Phospho-D-ribosyl)-ATP => Phosphoribosyl-AMP. 1-(5-Phospho-D-ribosyl)-ATP + H2O <=> Phosphoribosyl-AMP + Diphosphate (R04035, EC 3.6.1.31). Catalysed by phosphoribosyl-ATP pyrophosphohydrolase: V568_102317.
3) Phosphoribosyl-AMP => 5-(5-Phospho-D-ribosylaminoformimino)-1-(5-phosphoribosyl)-imidazole-4-carboxamide. Phosphoribosyl-AMP + H2O <=> 5-(5-Phospho-D-ribosylaminoformimino)-1-(5-phosphoribosyl)-imidazole-4-carboxamide (R04037, EC 3.5.4.19). Catalysed by phosphoribosyl-AMP cyclohydrolase: V568_101015.
4) 5-(5-Phospho-D-ribosylaminoformimino)-1-(5-phosphoribosyl)-imidazole-4-carboxamide <=> N-(5'-Phospho-D-1'-ribulosylformimino)-5-amino-1-(5''-phospho-D-ribosyl)-4-imidazolecarboxamide (R04640, EC 5.3.1.16). Catalysed by phosphoribosylformimino-5-aminoimidazole carboxamide ribotide isomerase: V568_102319.
5) N-(5'-Phospho-D-1'-ribulosylformimino)-5-amino-1-(5''-phospho-D-ribosyl)-4-imidazolecarboxamide => D-erythro-1-(Imidazol-4-yl)glycerol 3-phosphate. N-(5'-Phospho-D-1'-ribulosylformimino)-5-amino-1-(5''-phospho-D-ribosyl)-4-imidazolecarboxamide + L-Glutamine <=> D-erythro-1-(Imidazol-4-yl)glycerol 3-phosphate + 1-(5'-Phosphoribosyl)-5-amino-4-imidazolecarboxamide + L-Glutamate (R04558, EC 4.3.2.10). Catalysed by imidazole glycerol-phosphate synthase subunit HisF: V568_102318; imidazole glycerol-phosphate synthase subunit HisH: V568_102320.
6) D-erythro-1-(Imidazol-4-yl)glycerol 3-phosphate => 3-(Imidazol-4-yl)-2-oxopropyl phosphate. Reaction R03457.
7) 3-(Imidazol-4-yl)-2-oxopropyl phosphate <=> L-Histidinol phosphate. L-Histidinol phosphate + 2-Oxoglutarate <=> 3-(Imidazol-4-yl)-2-oxopropyl phosphate + L-Glutamate (R03243, EC 2.6.1.9). Catalysed by histidinol-phosphate aminotransferase: V568_101495.
8) L-Histidinol phosphate => L-Histidinol. L-Histidinol phosphate + H2O <=> L-Histidinol + Orthophosphate (R03013, EC 3.1.3.15). Catalysed by histidinol-phosphatase: V568_200051.
9) L-Histidinol => L-Histidinal. L-Histidinol + NAD+ <=> L-Histidinal + NADH + H+ (R03012, EC 1.1.1.23). Catalysed by histidinol dehydrogenase: V568_101896.
10) L-Histidinal => L-Histidine. L-Histidinal + H2O + NAD+ <=> L-Histidine + NADH + H+ (R01163, EC 1.1.1.23). Catalysed by histidinol dehydrogenase: V568_101896.

## Reaction sequence 2 (genes listed for only part of it)
1) L-Histidine => Urocanate. Reaction R01168.
2) Urocanate => 4-Imidazolone-5-propanoate. 4-Imidazolone-5-propanoate <=> Urocanate + H2O (R02914, EC 4.2.1.49). Catalysed by urocanate hydratase: V568_200404.
3) 4-Imidazolone-5-propanoate => N-Formimino-L-glutamate. 4-Imidazolone-5-propanoate + H2O <=> N-Formimino-L-glutamate (R02288, EC 3.5.2.7). Catalysed by imidazolonepropionase: V568_200409.
4) N-Formimino-L-glutamate => N-Formyl-L-glutamate. N-Formimino-L-glutamate + H2O <=> N-Formyl-L-glutamate + Ammonia (R02286, EC 3.5.3.13). Catalysed by formimidoylglutamate deiminase: V568_200410.
5) N-Formyl-L-glutamate => L-Glutamate. N-Formyl-L-glutamate + H2O <=> Formate + L-Glutamate (R00525, EC 3.5.1.68). Catalysed by N-formylglutamate deformylase: V568_200405.

## Further reactions
* L-Glutamate + L-Cysteine => gamma-L-Glutamyl-L-cysteine. ATP + L-Glutamate + L-Cysteine <=> ADP + Orthophosphate + gamma-L-Glutamyl-L-cysteine (R00894, EC 6.3.2.2). Catalysed by glutamate---cysteine ligase: V568_200595.
* Imidazole-4-acetaldehyde => Imidazole-4-acetate. Imidazole-4-acetaldehyde + NAD+ + H2O <=> Imidazole-4-acetate + NADH + H+ (R04065, EC 1.2.1.3). Catalysed by aldehyde dehydrogenase (NAD+): V568_200312, V568_200677.

Name of this pathway: Histidine metabolism - Brucella ceti TE28753-12
KEGG pathway bcee00340
Class: Metabolism > Amino acid metabolism
